Organism: Oryza sativa Kitaake
Source: MapMan bin assignment (PLAZA 5.0)

Genes assigned to this bin (3):
- OsKitaakeM050701
- OsKitaake11g188000
- OsKitaake07g262533

MapMan bin: Protein biosynthesis > organelle machinery > plastidial ribosome > small ribosomal subunit proteome > component psRPS3
Identifier: 17.7.2.2.3
Parent bin: Protein biosynthesis > organelle machinery > plastidial ribosome > small ribosomal subunit proteome
